Alpha-ribazole biosynthesis in Marinibacterium profundimaris

Class: Nucleoside biosynthesis. Proteins placed by automatic annotation (unreviewed entries).

Sub-pathway: alpha-ribazole from 5,6-dimethylbenzimidazole
Step 1 of 2: nicotinate-nucleotide--dimethylbenzimidazole phosphoribosyltransferase (EC 2.4.2.21). Genes: cobT (ATO3_21565, A0A225ND99)
  5,6-dimethylbenzimidazole + nicotinate beta-D-ribonucleotide = alpha-ribazole 5'-phosphate + nicotinate + H(+) [RHEA:11196]
